One subsystem of EMBL GEMs Acinetobacter ursingii DSM 16037 CIP 107286, a genome-scale metabolic model of Acinetobacter ursingii DSM 16037 CIP 107286: 43 reactions and 26 genes.
The model file names no subsystems; reactions are grouped by the subsystem or pathway that their identifiers have in BiGG, VMH, KEGG or MetaCyc, so a group may be only a fragment of its pathway.

1. Acyl-CoA dehydrogenase (butanoyl-CoA), EC 1.3.99.3
   Butanoyl-CoA + FAD ⇌ Crotonoyl-CoA + FADH2  (cytosol)
   Genes: WP_004987230.1 or WP_004987660.1 or WP_004987679.1 or WP_004988112.1 or WP_004988287.1 or WP_004992950.1

2. 3-hydroxyacyl-CoA dehydratase (3-hydroxybutanoyl-CoA), EC 4.2.1.55
   (S)-3-Hydroxybutanoyl-CoA ⇌ Crotonoyl-CoA + H2O  (cytosol)
   Genes: WP_004991302.1 or WP_004991716.1

3. Acyl-CoA dehydrogenase (hexanoyl-CoA), EC 1.3.99.3
   FAD + Hexanoyl-CoA (n-C6:0CoA) ⇌ FADH2 + Trans-Hex-2-enoyl-CoA  (cytosol)
   Genes: WP_004987230.1 or WP_004987660.1 or WP_004987679.1 or WP_004988112.1 or WP_004988287.1 or WP_004992950.1

4. 3-hydroxyacyl-CoA dehydratase (3-hydroxyhexanoyl-CoA), EC 4.2.1.74
   (S)-3-Hydroxyhexanoyl-CoA ⇌ H2O + Trans-Hex-2-enoyl-CoA  (cytosol)
   Genes: WP_004991302.1 or WP_004991716.1

5. Acyl-CoA dehydrogenase (octanoyl-CoA), EC 1.3.99.3
   FAD + Octanoyl-CoA (n-C8:0CoA) ⇌ FADH2 + Trans-Oct-2-enoyl-CoA  (cytosol)
   Genes: WP_004987230.1 or WP_004987660.1 or WP_004987679.1 or WP_004988112.1 or WP_004988287.1 or WP_004992950.1

6. 3-hydroxyacyl-CoA dehydratase (3-hydroxyoctanoyl-CoA), EC 4.2.1.74
   (S)-3-Hydroxyoctanoyl-CoA ⇌ H2O + Trans-Oct-2-enoyl-CoA  (cytosol)
   Genes: WP_004991302.1 or WP_004991716.1

7. Acyl-CoA dehydrogenase (dodecanoyl-CoA), EC 1.3.99.3
   Dodecanoyl-CoA (n-C12:0CoA) + FAD → Trans-Dodec-2-enoyl-CoA + FADH2  (cytosol)
   Genes: WP_004987230.1 or WP_004987660.1 or WP_004987679.1 or WP_004988112.1 or WP_004988287.1 or WP_004992950.1

8. 3-hydroxyacyl-CoA dehydratase (3-hydroxydodecanoyl-CoA), EC 4.2.1.74
   (S)-3-Hydroxydodecanoyl-CoA ⇌ Trans-Dodec-2-enoyl-CoA + H2O  (cytosol)
   Genes: WP_004991302.1 or WP_004991716.1

9. Acyl-CoA dehydrogenase (tetradecanoyl-CoA), EC 1.3.99.3
   FAD + Tetradecanoyl-CoA (n-C14:0CoA) ⇌ FADH2 + Trans-Tetradec-2-enoyl-CoA  (cytosol)
   Genes: WP_004987230.1 or WP_004987660.1 or WP_004987679.1 or WP_004988112.1 or WP_004988287.1 or WP_004992950.1

10. 3-cis-2-trans-enoyl-CoA isomerase, EC 5.3.3.8
   Tetradecenoyl-CoA (n-C14:1CoA) ⇌ Trans-Tetradec-2-enoyl-CoA  (cytosol)
   Genes: WP_004991302.1 or WP_004992476.1

11. 3-hydroxyacyl-CoA dehydratase (3-hydroxytetradecanoyl-CoA), EC 4.2.1.74
   (S)-3-Hydroxytetradecanoyl-CoA ⇌ H2O + Trans-Tetradec-2-enoyl-CoA  (cytosol)
   Genes: WP_004991302.1 or WP_004991716.1

12. Acyl-CoA dehydrogenase (octadecanoyl-CoA)
   FAD + Stearoyl-CoA (n-C18:0CoA) ⇌ FADH2 + Trans-Octadec-2-enoyl-CoA  (cytosol)
   Genes: WP_004987230.1 or WP_004987660.1 or WP_004987679.1 or WP_004988112.1 or WP_004988287.1 or WP_004992950.1

13. 3-cis-2-trans-enoyl-CoA isomerase, EC 5.3.3.8
   Octadecenoyl-CoA (n-C18:1CoA) ⇌ Trans-Octadec-2-enoyl-CoA  (cytosol)
   Genes: WP_004991302.1 or WP_004992476.1

14. 3-hydroxyacyl-CoA dehydratase (3-hydroxyoctadecanoyl-CoA), EC 4.2.1.134
   (S)-3-Hydroxyoctadecanoyl-CoA ⇌ H2O + Trans-Octadec-2-enoyl-CoA  (cytosol)
   Genes: WP_004991302.1

15. 3-cis-2-trans-enoyl-CoA isomerase, EC 5.3.3.8
   Hexadecenoyl-CoA (n-C16:1CoA) ⇌ Trans-Hexadec-2-enoyl-CoA  (cytosol)
   Genes: WP_004991302.1 or WP_004992476.1

16. Acyl-CoA dehydrogenase (hexadecanoyl-CoA), EC 1.3.99.3
   FAD + Palmitoyl-CoA (n-C16:0CoA) ⇌ FADH2 + Trans-Hexadec-2-enoyl-CoA  (cytosol)
   Genes: WP_004987230.1 or WP_004987660.1 or WP_004987679.1 or WP_004988112.1 or WP_004988287.1 or WP_004992950.1

17. 3-hydroxyacyl-CoA dehydratase (3-hydroxyhexadecanoyl-CoA), EC 4.2.1.74
   (S)-3-Hydroxyhexadecanoyl-CoA ⇌ H2O + Trans-Hexadec-2-enoyl-CoA  (cytosol)
   Genes: WP_004991302.1 or WP_004991716.1

18. 3-hydroxyacyl-CoA dehydratase (3-hydroxydecanoyl-CoA), EC 4.2.1.74
   (S)-3-Hydroxydecanoyl-CoA ⇌ Trans-Dec-2-enoyl-CoA + H2O  (cytosol)
   Genes: WP_004991302.1 or WP_004991716.1

19. Acyl-CoA dehydrogenase (decanoyl-CoA), EC 1.3.99.3
   Decanoyl-CoA (n-C10:0CoA) + FAD ⇌ Trans-Dec-2-enoyl-CoA + FADH2  (cytosol)
   Genes: WP_004987230.1 or WP_004987660.1 or WP_004987679.1 or WP_004988112.1 or WP_004988287.1 or WP_004992950.1

20. 3-hydroxyacyl-CoA dehydrogenase (acetoacetyl-CoA), EC 1.1.1.35
   (S)-3-Hydroxybutanoyl-CoA + NAD+ → Acetoacetyl-CoA + H+ + NADH  (cytosol)
   Genes: WP_004988160.1 or WP_004991716.1 or WP_004992476.1

21. Acetyl-CoA C-acetyltransferase, EC 2.3.1.9
   2 Acetyl-CoA ⇌ Acetoacetyl-CoA + CoA  (cytosol)
   Genes: WP_004987700.1 or WP_004989120.1 or WP_004991718.1 or WP_004992447.1

22. 3-ketoacyl-CoA thiolase, EC 2.3.1.9
   Acetoacetyl-CoA + CoA → 2 Acetyl-CoA  (cytosol)
   Genes: WP_004989120.1 or WP_004991210.1 or WP_004991718.1

23. Acetyl-CoA C-acyltransferase (butanoyl-CoA) (r), EC 2.3.1.9
   Acetyl-CoA + Butanoyl-CoA ⇌ 3-Oxohexanoyl-CoA + CoA  (cytosol)
   Genes: WP_004989120.1 or WP_004991718.1 or WP_004992447.1

24. Acetyl-CoA C-acyltransferase (hexanoyl-CoA) (r), EC 2.3.1.9
   Acetyl-CoA + Hexanoyl-CoA (n-C6:0CoA) ⇌ 3-Oxooctanoyl-CoA + CoA  (cytosol)
   Genes: WP_004989120.1 or WP_004991718.1 or WP_004992447.1

25. Acetyl-CoA C-acyltransferase (octanoyl-CoA) (r), EC 2.3.1.9
   Acetyl-CoA + Octanoyl-CoA (n-C8:0CoA) ⇌ 3-Oxodecanoyl-CoA + CoA  (cytosol)
   Genes: WP_004989120.1 or WP_004991718.1 or WP_004992447.1

26. Acetyl-CoA C-acyltransferase (dodecanoyl-CoA) (r), EC 2.3.1.9
   Acetyl-CoA + Dodecanoyl-CoA (n-C12:0CoA) ⇌ 3-Oxotetradecanoyl-CoA + CoA  (cytosol)
   Genes: WP_004989120.1 or WP_004991718.1 or WP_004992447.1

27. Acetyl-CoA C-acyltransferase (tetradecanoyl-CoA) (r), EC 2.3.1.9
   Acetyl-CoA + Tetradecanoyl-CoA (n-C14:0CoA) ⇌ 3-Oxohexadecanoyl-CoA + CoA  (cytosol)
   Genes: WP_004989120.1 or WP_004991718.1 or WP_004992447.1

28. Acetyl-CoA acyltransferase (hexadecanoyl-CoA), (r)
   3-Oxooctadecanoyl-CoA + CoA ⇌ Acetyl-CoA + Palmitoyl-CoA (n-C16:0CoA)  (cytosol)
   Genes: WP_004989120.1 or WP_004991718.1 or WP_004992447.1

29. Acetyl-CoA carboxylase, EC 6.4.1.2
   Acetyl-CoA + ATP + Bicarbonate → ADP + H+ + Malonyl-CoA + Phosphate  (cytosol)
   Genes: WP_004989005.1 and WP_004989008.1 and WP_004991256.1 and WP_004993051.1

30. Malonyl-CoA-ACP transacylase, EC 2.3.1.86
   Acyl carrier protein + Malonyl-CoA ⇌ CoA + Malonyl-[acyl-carrier protein]  (cytosol)
   Genes: WP_004991093.1 or (WP_004991077.1 and WP_004991093.1)

31. Beta-ketoacyl-ACP synthase, EC 2.3.1.86
   Acetyl-ACP + H+ + Malonyl-[acyl-carrier protein] → Acyl carrier protein + Acetoacetyl-ACP + CO2  (cytosol)
   Genes: WP_004986880.1 or WP_004991050.1 or WP_004992723.1 or WP_004992730.1

32. Acetyl-CoA ACP transacylase, EC 2.3.1.86
   Acyl carrier protein + Acetyl-CoA ⇌ Acetyl-ACP + CoA  (cytosol)
   Genes: WP_004986880.1 or WP_004991050.1 or WP_004992723.1 or WP_004992730.1 or (WP_004986880.1 and WP_004991077.1)

33. Beta-ketoacyl-ACP synthase (2), EC 2.3.1.180
   Acetyl-CoA + H+ + Malonyl-[acyl-carrier protein] → Acetoacetyl-ACP + CO2 + CoA  (cytosol)
   Genes: WP_004986880.1 or WP_004992723.1 or WP_004992730.1

34. 3-hydroxy-myristoyl-ACP synthesis
   Dodecanoyl-ACP (n-C12:0ACP) + 2 H+ + Malonyl-[acyl-carrier protein] + NADPH → (R)-3-Hydroxytetradecanoyl-[acyl-carrier protein] + Acyl carrier protein + CO2 + NADP+  (cytosol)
   Genes: (WP_004991050.1 and WP_004991091.1) or (WP_004991091.1 and WP_004992730.1)

35. Malonyl-ACP decarboxylase, EC 4.1.1.87
   H+ + Malonyl-[acyl-carrier protein] → Acetyl-ACP + CO2  (cytosol)
   Genes: WP_004986880.1 or WP_004991050.1 or WP_004992723.1 or WP_004992730.1

36. 3-hydroxyacyl-CoA dehydrogenase (3-oxohexanoyl-CoA), EC 1.1.1.35
   (S)-3-Hydroxyhexanoyl-CoA + NAD+ → 3-Oxohexanoyl-CoA + H+ + NADH  (cytosol)
   Genes: WP_004988160.1 or WP_004991716.1 or WP_004992476.1

37. 3-hydroxyacyl-CoA dehydrogenase (3-oxooctanoyl-CoA), EC 1.1.1.35
   (S)-3-Hydroxyoctanoyl-CoA + NAD+ → 3-Oxooctanoyl-CoA + H+ + NADH  (cytosol)
   Genes: WP_004988160.1 or WP_004991716.1 or WP_004992476.1

38. 3-hydroxyacyl-CoA dehydrogenase (3-oxodecanoyl-CoA), EC 1.1.1.35
   (S)-3-Hydroxydecanoyl-CoA + NAD+ → 3-Oxodecanoyl-CoA + H+ + NADH  (cytosol)
   Genes: WP_004988160.1 or WP_004991716.1 or WP_004992476.1

39. 3-hydroxyacyl-CoA dehydrogenase (3-oxododecanoyl-CoA), EC 1.1.1.35
   (S)-3-Hydroxydodecanoyl-CoA + NAD+ → 3-Oxododecanoyl-CoA + H+ + NADH  (cytosol)
   Genes: WP_004988160.1 or WP_004991716.1 or WP_004992476.1

40. Acetyl-CoA C-acyltransferase (decanoyl-CoA) (r), EC 2.3.1.9
   3-Oxododecanoyl-CoA + CoA → Acetyl-CoA + Decanoyl-CoA (n-C10:0CoA)  (cytosol)
   Genes: WP_004989120.1 or WP_004991718.1 or WP_004992447.1

41. 3-hydroxyacyl-CoA dehydrogenase (3-oxotetradecanoyl-CoA), EC 1.1.1.35
   (S)-3-Hydroxytetradecanoyl-CoA + NAD+ → 3-Oxotetradecanoyl-CoA + H+ + NADH  (cytosol)
   Genes: WP_004988160.1 or WP_004991716.1 or WP_004992476.1

42. 3-hydroxyacyl-CoA dehydrogenase (3-oxohexadecanoyl-CoA), EC 1.1.1.35
   (S)-3-Hydroxyhexadecanoyl-CoA + NAD+ → 3-Oxohexadecanoyl-CoA + H+ + NADH  (cytosol)
   Genes: WP_004988160.1 or WP_004991716.1 or WP_004992476.1

43. 3-hydroxyacyl-CoA dehydrogenase (3-oxooctadecanoyl-CoA), EC 1.1.1.35
   (S)-3-Hydroxyoctadecanoyl-CoA + NAD+ → 3-Oxooctadecanoyl-CoA + H+ + NADH  (cytosol)
   Genes: WP_004992476.1

Genes: WP_004987700.1, WP_004989120.1, WP_004991718.1, WP_004992447.1, WP_004989005.1, WP_004989008.1, WP_004991256.1, WP_004993051.1, WP_004987230.1, WP_004987660.1, WP_004987679.1, WP_004988112.1, WP_004988287.1, WP_004992950.1, WP_004986880.1, WP_004991050.1, WP_004992723.1, WP_004992730.1, WP_004991077.1, WP_004991302.1, WP_004992476.1, WP_004991716.1, WP_004988160.1, WP_004991091.1, WP_004991210.1, WP_004991093.1

Subsystem: Membrane Lipid Metabolism